Ligand: PTPRD
Organism: Bos taurus

Receptors in cell-cell communication lists:
1. IL1RAP: listed by ConnectomeDB2025; inferred from the human pair; PMID 22357843, 25908590
2. IL1RAPL1: listed by ConnectomeDB2025; inferred from the human pair; PMID 21926414, 25908590
3. LRRC4B: listed by ConnectomeDB2025; inferred from the human pair; PMID 23345436
4. NLGN3: listed by ConnectomeDB2025; inferred from the human pair; PMID 33758193
5. SLITRK1: listed by ConnectomeDB2025; inferred from the human pair; PMID 23345436
6. SLITRK2: listed by ConnectomeDB2025; inferred from the human pair; PMID 23345436, 25989451
7. SLITRK3: listed by ConnectomeDB2025; inferred from the human pair; PMID 23345436